Organism: Rattus norvegicus (translated from human by orthology)
Evidence: text mining, prediction, high-throughput screens or automatic expansion of pathway diagrams; not curated as such by hand

Text-mined or predicted regulation:
Phosphorylation at Tyr19 by Ins1 [REACH, Sparser; PMID 19778377, 20455999, 22229094, 25667086]; A0A8I6G4B8 [REACH, Sparser; PMID 19778377, 20455999, 22229094, 25667086]
Phosphorylation at Tyr27 by Ins1 [REACH; PMID 25667086]; A0A8I6G4B8 [REACH; PMID 25667086]

Target: Cav2
Identifier: Q2IBC5
Protein name: Caveolin-2